Organism: Methylovulum psychrotolerans. Proteins placed by automatic annotation (unreviewed entries).

Sub-pathway: L-methionine from S-methyl-5-thio-alpha-D-ribose 1-phosphate
Step 1 of 6: S-methyl-5-thioribose-1-phosphate isomerase (EC 5.3.1.23). Genes: mtnA (AADEFJLK_02529, A0A2S5CLG5)
  5-(methylsulfanyl)-alpha-D-ribose 1-phosphate = 5-(methylsulfanyl)-D-ribulose 1-phosphate [RHEA:19989]
  5-deoxy-alpha-D-ribose 1-phosphate = 5-deoxy-D-ribulose 1-phosphate [RHEA:61296]
Step 2 of 6: methylthioribulose 1-phosphate dehydratase (EC 4.2.1.109). Genes: mtnB (AADEFJLK_03827, A0A2S5CHY4)
  5-(methylsulfanyl)-D-ribulose 1-phosphate = 5-methylsulfanyl-2,3-dioxopentyl phosphate + H2O [RHEA:15549]
Step 3 of 6: acireductone synthase (EC 3.1.3.77). Genes: mtnC (AADEFJLK_03829, A0A2S5CHY3)
  5-methylsulfanyl-2,3-dioxopentyl phosphate + H2O = 1,2-dihydroxy-5-(methylsulfanyl)pent-1-en-3-one + phosphate [RHEA:21700]
Step 5 of 6: acireductone dioxygenase (Ni(2+)-requiring) (EC 1.13.11.53); acireductone dioxygenase (Fe(2+)-requiring) (EC 1.13.11.54). Genes: mtnD (AADEFJLK_03828, A0A2S5CHY5)
  1,2-dihydroxy-5-(methylsulfanyl)pent-1-en-3-one + O2 = 3-(methylsulfanyl)propanoate + CO + formate + 2 H(+) [RHEA:14161]
  1,2-dihydroxy-5-(methylsulfanyl)pent-1-en-3-one + O2 = 4-methylsulfanyl-2-oxobutanoate + formate + 2 H(+) [RHEA:24504]

Pathway: L-methionine biosynthesis via salvage pathway (amino-acid biosynthesis) in Methylovulum psychrotolerans.
